Acetyl-CoA biosynthesis in Gemmatimonas phototrophica

Class: Metabolic intermediate biosynthesis. Proteins placed by automatic annotation (unreviewed entries).

Sub-pathway: acetyl-CoA from acetate
Step 1 of 2: acetate kinase (EC 2.7.2.1). Genes: ackA (GEMMAAP_11435, A0A143BLB9)
  acetate + ATP = acetyl phosphate + ADP [RHEA:11352]
